Folate biosynthesis in Pleurocapsa PCC 7327

Genome GCF_000317025.1 (Cyanobacteriota); 6 of 9 orthologous groups present.

- FolE, GTP cyclohydrolase I (COG0302; EC 3.5.4.16): PLE7327_RS09135 (WP_015143562.1, 242 aa), PLE7327_RS18540 (WP_015145310.1, 218 aa)
- PhoA, Alkaline phosphatase (COG1785; EC 3.1.3.1): PLE7327_RS25755 (WP_015143638.1, 2563 aa)
- FolB, Dihydroneopterin aldolase (COG1539; EC 4.1.2.25): PLE7327_RS15660 (WP_015144780.1, 120 aa)
- FolK, 7,8-dihydro-6-hydroxymethylpterin-pyrophosphokinase (COG0801; EC 2.7.6.3): PLE7327_RS05180 (WP_015142811.1, 164 aa)
- FolP, Dihydropteroate synthase (COG0294; EC 2.5.1.15): PLE7327_RS06125 (WP_254658106.1, 287 aa), PLE7327_RS11095 (WP_015143923.1, 127 aa)
- FolC, Folylpolyglutamate synthase/Dihydrofolate synthase (COG0285; EC 6.3.2.12;EC 6.3.2.17): PLE7327_RS14235 (WP_015144505.1, 417 aa)
Not found in this genome: FolE2 (COG1469), NIF3 (COG0327), FolA (COG0262)
